Phosphatidylglycerol biosynthesis in Aliidiomarina iranensis

Class: Phospholipid metabolism. Proteins placed by automatic annotation (unreviewed entries).

Sub-pathway: phosphatidylglycerol from CDP-diacylglycerol
Step 2 of 2: phosphatidylglycerophosphatase (EC 3.1.3.27). Genes: CWE08_08240 (A0A432VV91)
  a 1,2-diacyl-sn-glycero-3-phospho-(1'-sn-glycero-3'-phosphate) + H2O = a 1,2-diacyl-sn-glycero-3-phospho-(1'-sn-glycerol) + phosphate [RHEA:33751]
